A KEGG organism pathway
Organism: Malus sylvestris (European crab apple) (Eukaryotes > Plants > Eudicots > Rose family)
The steps and any description are KEGG's general ones. This genome's genes are matched to them by orthology.

Reactions:
(R)-2-Methylmalate <=> 2-Methylmaleate. (R)-2-Methylmalate <=> 2-Methylmaleate + H2O (R03896, EC 4.2.1.35). Catalysed by 3-isopropylmalate/(R)-2-methylmalate dehydratase small subunit: 126626660.
2-Methylmaleate <=> D-erythro-3-Methylmalate. 2-Methylmaleate + H2O <=> D-erythro-3-Methylmalate (R03898, EC 4.2.1.35). Catalysed by 3-isopropylmalate/(R)-2-methylmalate dehydratase small subunit: 126626660.
D-erythro-3-Methylmalate <=> 2-Oxobutanoate. 2-Oxobutanoate + CO2 + NADH + H+ <=> D-erythro-3-Methylmalate + NAD+ (R00994, EC 1.1.1.85). Catalysed by 3-isopropylmalate dehydrogenase: 126611335.
Pyruvate => (S)-2-Acetolactate. (S)-2-Acetolactate + CO2 <=> 2 Pyruvate (R00226, EC 2.2.1.6). Catalysed by acetolactate synthase I/II/III large subunit: 126586664, 126625712; acetolactate synthase I/III small subunit: 126587325, 126623551.

This pathway is C5-Branched dibasic acid metabolism - Malus sylvestris (European crab apple).
KEGG pathway msyl00660
Class: Metabolism > Carbohydrate metabolism
